Organism: Saccharopolyspora rectivirgula. Proteins placed by automatic annotation (unreviewed entries).

Member: cytochrome-c oxidase (EC 7.1.1.9). Genes: GU90_12315 (A0A073AXC7)
  4 Fe(II)-[cytochrome c] + O2 + 8 H(+)(in) = 4 Fe(III)-[cytochrome c] + 2 H2O + 4 H(+)(out) [RHEA:11436]

Pathway: oxidative phosphorylation (energy metabolism) in Saccharopolyspora rectivirgula.
